Target: Ldhd
Organism: Mus musculus (translated from human by orthology)
Evidence: text mining, prediction, high-throughput screens or automatic expansion of pathway diagrams; not curated as such by hand
Identifier: Q7TNG8
Protein name: D-lactate dehydrogenase, mitochondrial

Text-mined or predicted regulation:
Transcription factors without a cited paper, each regulates transcription of Ldhd: Cebpa, Hnf4a [ARACNe-GTEx, PAZAR, DoRothEA confidence D]; Ctcf, Egr1, Esr1 [PAZAR, DoRothEA confidence D]; Setdb1 [ENCODE-proximal]